Organism: Ceratophyllum demersum
Source: MapMan bin assignment (PLAZA 5.0)

Genes assigned to this bin (2):
- CDE10G0582
- CDE10G0729

MapMan bin: RNA processing > pre-mRNA splicing > U2-type-intron-specific major spliceosome > U4/U6 small nuclear ribonucleoprotein particle (snRNP) > protein factor (PRPF3)
Identifier: 16.2.1.3.1
Parent bin: RNA processing > pre-mRNA splicing > U2-type-intron-specific major spliceosome > U4/U6 small nuclear ribonucleoprotein particle (snRNP)
